A KEGG organism pathway
Organism: Escherichia marmotae (Prokaryotes > Bacteria > Enterobacteria > Escherichia)
Projected from a reference pathway through KEGG orthologs, so not all of it need apply to this organism.

Reaction sequence 1:
(1) Ascorbate => L-Ascorbate 6-phosphate. Protein N(pi)-phospho-L-histidine + Ascorbate <=> Protein histidine + L-Ascorbate 6-phosphate (R07671, EC 2.7.1.194). Catalysed by ascorbate PTS system EIIA or EIIAB component: C1192_19005, C1192_00380; ascorbate PTS system EIIB component: C1192_19010, C1192_00385; ascorbate PTS system EIIC component: C1192_19015, C1192_00390.
(2) L-Ascorbate 6-phosphate => 3-Dehydro-L-gulonate 6-phosphate. L-Ascorbate 6-phosphate + H2O <=> 3-Dehydro-L-gulonate 6-phosphate (R07677, EC 3.1.1.-). Catalysed by L-ascorbate 6-phosphate lactonase: C1192_19020.
(3) 3-Dehydro-L-gulonate 6-phosphate => L-Xylulose 5-phosphate. 3-Dehydro-L-gulonate 6-phosphate + H+ <=> L-Xylulose 5-phosphate + CO2 (R07125, EC 4.1.1.85). Catalysed by 3-dehydro-L-gulonate-6-phosphate decarboxylase: ulaD (C1192_19000), sgbH (C1192_15955).
(4) L-Xylulose 5-phosphate => L-Ribulose 5-phosphate. L-Ribulose 5-phosphate <=> L-Xylulose 5-phosphate (R03244, EC 5.1.3.22). Catalysed by L-ribulose-5-phosphate 3-epimerase: C1192_18995, C1192_15960.
(5) L-Ribulose 5-phosphate <=> D-Xylulose 5-phosphate (R05850, EC 5.1.3.4). Catalysed by L-ribulose-5-phosphate 4-epimerase: araD (C1192_18990), araD (C1192_15965), araD (C1192_12670).

Further reactions:
UDP-glucose => UDP-glucuronate. UDP-glucose + H2O + 2 NAD+ <=> UDP-glucuronate + 2 NADH + 2 H+ (R00286, EC 1.1.1.22). Catalysed by UDPglucose 6-dehydrogenase: C1192_01755.
beta-D-Glucuronoside => D-Glucuronate. H2O + beta-D-Glucuronoside <=> D-Glucuronate + Alcohol (R01478, EC 3.2.1.31). Catalysed by beta-glucuronidase: C1192_04170.
5-Dehydro-4-deoxy-D-glucarate <=> 2-Hydroxy-3-oxopropanoate + Pyruvate. 5-Dehydro-4-deoxy-D-glucarate <=> Pyruvate + 2-Hydroxy-3-oxopropanoate (R02754, EC 4.1.2.20). Catalysed by 2-dehydro-3-deoxyglucarate aldolase: C1192_19985.
2-Hydroxy-3-oxopropanoate + Pyruvate <=> 2-Dehydro-3-deoxy-D-glucarate (R03277, EC 4.1.2.20). Catalysed by 2-dehydro-3-deoxyglucarate aldolase: C1192_19985.
L-Galactonate => D-Tagaturonate. L-Galactonate + NAD+ <=> D-Tagaturonate + NADH + H+ (R12146, EC 1.1.1.414). Catalysed by L-galactonate 5-dehydrogenase: C1192_13195.
3-Dehydro-L-gulonate <=> (4R,5S)-4,5,6-Trihydroxy-2,3-dioxohexanoate. 3-Dehydro-L-gulonate + NAD+ <=> (4R,5S)-4,5,6-Trihydroxy-2,3-dioxohexanoate + NADH + H+ (R02637, EC 1.1.1.130). Catalysed by 3-dehydro-L-gulonate 2-dehydrogenase: C1192_15920.
3-Dehydro-L-gulonate <=> (4R,5S)-4,5,6-Trihydroxy-2,3-dioxohexanoate. 3-Dehydro-L-gulonate + NADP+ <=> (4R,5S)-4,5,6-Trihydroxy-2,3-dioxohexanoate + NADPH + H+ (R02639, EC 1.1.1.130). Catalysed by 3-dehydro-L-gulonate 2-dehydrogenase: C1192_15920.
D-Galactarate <=> 5-Dehydro-4-deoxy-D-glucarate. D-Galactarate <=> 5-Dehydro-4-deoxy-D-glucarate + H2O (R05608, EC 4.2.1.42). Catalysed by galactarate dehydratase: garD (C1192_19995).
3-Dehydro-L-gulonate => 3-Dehydro-L-gulonate 6-phosphate. 3-Dehydro-L-gulonate + ATP <=> 3-Dehydro-L-gulonate 6-phosphate + ADP (R07127, EC 2.7.1.53). Catalysed by L-xylulokinase: C1192_15950.

This pathway is Ascorbate and aldarate metabolism - Escherichia marmotae.
KEGG pathway ema00053
Class: Metabolism > Carbohydrate metabolism

Modules complete in this genome:
Ascorbate degradation, ascorbate => D-xylulose-5P (M00550)
